CTP biosynthesis via de novo pathway in Candidatus Profftia tarda

Class: Pyrimidine metabolism. Proteins placed by automatic annotation (unreviewed entries).

Sub-pathway: UDP from UMP (UMPK route)
Step 1 of 1: UMP kinase (EC 2.7.4.22). Genes: pyrH (PROFFT_A_03750, A0A8E4GHU3)
  UMP + ATP = UDP + ADP [RHEA:24400]

Sub-pathway: CTP from UDP
Step 2 of 2: CTP synthase (glutamine hydrolyzing) (EC 6.3.4.2). Genes: pyrG (PROFFT_A_01020, A0A8E4F093)
  UTP + L-glutamine + ATP + H2O = CTP + L-glutamate + ADP + phosphate + 2 H(+) [RHEA:26426]
  L-glutamine + H2O = L-glutamate + NH4(+) [RHEA:15889]
  UTP + NH4(+) + ATP = CTP + ADP + phosphate + 2 H(+) [RHEA:16597]
